Organism: Trochodendron aralioides
Source: MapMan bin assignment (PLAZA 5.0)

Ferredoxin carrier activities (6):
TAR362G0922, TAR365G0317, TAR376G0979, TAR623G1665, TAR633G2373, TAR636G1400

Ferredoxin-NADP reductase (FNR) activity (8):
TAR371G1278, TAR374G0181, TAR374G0629, TAR375G0592, TAR376G0248, TAR628G0458, TAR628G1306, TAR636G2875

MapMan bin: Photosynthesis > photophosphorylation > linear electron flow
Identifier: 1.1.5
Parent bin: Photosynthesis > photophosphorylation
Child terms with annotated genes: Photosynthesis > photophosphorylation > linear electron flow > ferredoxin electron carrier activities (6); Photosynthesis > photophosphorylation > linear electron flow > ferredoxin-NADP reductase (FNR) activity (8)
